Vesicle trafficking > post-Golgi trafficking > vesicle tethering > Golgin-mediated tethering > golgin (GC6)
Chlamydomonas reinhardtii, MapMan bin assignment (PLAZA 5.0)

Identifier: 22.3.4.10.7
Parent bin: Vesicle trafficking > post-Golgi trafficking > vesicle tethering > Golgin-mediated tethering

Genes assigned to this bin (1):
- CHLRE_06g271950v5 (uncharacterized protein)
